Organism: Equus caballus

Receptors in cell-cell communication lists:
CD44 (CD44 antigen): listed by ConnectomeDB2025; inferred from the human pair; PMID 8986622

Ligand: COL14A1